# Multi-process regulation > circadian clock system > evening element regulation > clock factor (REVEILLE)

Organism: Arabidopsis thaliana
Source: MapMan bin assignment (MapMan store resource 532)

Genes assigned to this bin (5):
- AT5G52660 (Homeodomain-like superfamily protein)
- LCL1 (LHY/CCA1-like 1)
- ASG4 (Homeodomain-like superfamily protein)
- AT4G01280 (Homeodomain-like superfamily protein)
- RVE8 (Homeodomain-like superfamily protein)

Identifier: 27.1.6.2
Parent bin: Multi-process regulation > circadian clock system > evening element regulation
